Pathway: Glycerolipid metabolism - Dickeya ananatis
KEGG pathway dad00561
Organism: Dickeya ananatis (Prokaryotes > Bacteria > Enterobacteria > Dickeya)
Genes are placed on KEGG's reference pathway by orthology. The organism may not use every step.
Only part of this genome's gene assignments is listed here.
Class: Metabolism > Lipid metabolism

Reactions
  sn-Glycerol 3-phosphate => 1-Acyl-sn-glycerol 3-phosphate. sn-Glycerol 3-phosphate + Acyl-CoA <=> 1-Acyl-sn-glycerol 3-phosphate + CoA (R00851, EC 2.3.1.15). Catalysed by glycerol-3-phosphate O-acyltransferase: plsB (V6C41_10980).
  1-Acyl-sn-glycerol 3-phosphate => Phosphatidate. Phosphatidate + CoA <=> 1-Acyl-sn-glycerol 3-phosphate + Acyl-CoA (R02241, EC 2.3.1.51). Catalysed by 1-acyl-sn-glycerol-3-phosphate acyltransferase: V6C41_10050.
  Glycerol => sn-Glycerol 3-phosphate. ATP + Glycerol <=> ADP + sn-Glycerol 3-phosphate (R00847, EC 2.7.1.30). Catalysed by glycerol kinase: glpK (V6C41_06925), V6C41_10475.
  Acyl phosphate + sn-Glycerol 3-phosphate => 1-Acyl-sn-glycerol 3-phosphate. Acyl phosphate + sn-Glycerol 3-phosphate <=> 1-Acyl-sn-glycerol 3-phosphate + Orthophosphate (R12241, EC 2.3.1.275). Catalysed by acyl phosphate:glycerol-3-phosphate acyltransferase: plsY (V6C41_03530).
  1,2-Diacyl-sn-glycerol => Phosphatidate. ATP + 1,2-Diacyl-sn-glycerol <=> ADP + Phosphatidate (R02240, EC 2.7.1.107). Catalysed by diacylglycerol kinase (ATP): V6C41_10985.
  Digalactosyl-diacylglycerol => 1,2-Diacyl-3-beta-D-galactosyl-sn-glycerol. Digalactosyl-diacylglycerol + H2O <=> 1,2-Diacyl-3-beta-D-galactosyl-sn-glycerol + D-Galactose (R04470, EC 3.2.1.22). Catalysed by alpha-galactosidase: V6C41_16140.
  D-Glycerate => 2-Phospho-D-glycerate. D-Glycerate + ATP <=> 2-Phospho-D-glycerate + ADP (R08572, EC 2.7.1.165). Catalysed by glycerate 2-kinase: V6C41_03435.
  Acyl-[acyl-carrier protein] => Acyl phosphate. Acyl-[acyl-carrier protein] + Orthophosphate <=> Acyl phosphate + Acyl-carrier protein (R12240, EC 2.3.1.274). Catalysed by phosphate acyltransferase: plsX (V6C41_21035).
